MapMan bin: RNA processing > pre-mRNA splicing > spliceosome-associated non-snRNP factor activities > SMU splicing factor complex > component SMU1
Species: Utricularia gibba
Database: MapMan bin assignment (PLAZA 5.0)
Identifier: 16.2.6.10.1
Parent bin: RNA processing > pre-mRNA splicing > spliceosome-associated non-snRNP factor activities > SMU splicing factor complex

Genes assigned to this bin (1):
- unitig_748.g7731
